Ac/N-end rule pathway in Chordaria linearis
Subsystem of 16bestgem Chordaria linearis, a genome-scale metabolic model of Chordaria linearis. It holds 21 reactions and 21 genes.

1. RXN-17850
   an N-terminal-L-methionyl-L-asparaginyl-[protein] + acetyl-CoA → an N-terminal-Nα-acetyl-L-methionyl-L-asparaginyl-[protein] + CoA + H+  (cytosol)
   Genes: C_linearis_contig18_4333_1

2. RXN-17851
   an N-terminal-L-methionyl-L-glutaminyl-[protein] + acetyl-CoA → an N-terminal Nα-acetyl-L-methionyl-L-glutaminyl-[protein] + CoA + H+  (cytosol)
   Genes: C_linearis_contig18_4333_1

3. RXN-17852
   an N-terminal-L-methionyl-L-aspartyl-[protein] + acetyl-CoA → an N-terminal-Nα-acetyl-L-methionyl-L-aspartyl-[protein] + CoA + H+  (cytosol)
   Genes: C_linearis_contig18_4333_1

4. RXN-17853
   an N-terminal-L-methionyl-L-glutamyl-[protein] + acetyl-CoA → an N-terminal Nα-acetyl-L-methionyl-L-glutamyl-[protein] + CoA + H+  (cytosol)
   Genes: C_linearis_contig18_4333_1

5. RXN-17854
   acetyl-CoA + an N-terminal-L-methionyl-L-leucyl-[protein] → an N-terminal Nα-acetyl-L-methionyl-L-leucyl-[protein] + CoA + H+  (cytosol)
   Genes: (C_linearis_contig21_5441_1) or (C_linearis_contig15_3117_1) or (C_linearis_contig29_7407_1) or (C_linearis_contig65_13859_1) or (C_linearis_contig59_12832_1) or (C_linearis_contig18_4333_1) or (C_linearis_contig20_5023_1)

6. RXN-17855
   acetyl-CoA + an N-terminal-L-methionyl-L-isoleucyl-[protein] → an N-terminal Nα-acetyl-L-methionyl-L-isoleucyl-[protein] + CoA + H+  (cytosol)
   Genes: (C_linearis_contig29_7407_1) or (C_linearis_contig65_13859_1) or (C_linearis_contig59_12832_1) or (C_linearis_contig18_4333_1)

7. RXN-17856
   acetyl-CoA + an N-terminal-L-methionyl-L-phenylalanyl-[protein] → an N-terminal Nα-acetyl-L-methionyl-L-phenylalanyl-[protein] + CoA + H+  (cytosol)
   Genes: (C_linearis_contig29_7407_1) or (C_linearis_contig15_3117_1) or (C_linearis_contig21_5441_1) or (C_linearis_contig65_13859_1) or (C_linearis_contig59_12832_1) or (C_linearis_contig18_4333_1) or (C_linearis_contig20_5023_1)

8. RXN-17857
   acetyl-CoA + an N-terminal-L-methionyl-L-tryptophyl-[protein] → an N-terminal Nα-acetyl-L-methionyl-L-tryptophyl-[protein] + CoA + H+  (cytosol)
   Genes: (C_linearis_contig29_7407_1) or (C_linearis_contig65_13859_1) or (C_linearis_contig59_12832_1) or (C_linearis_contig18_4333_1)

9. RXN-17858
   acetyl-CoA + an N-terminal-L-methionyl-L-tyrosyl-[protein] → an N-terminal Nα-acetyl-L-methionyl-L-tyrosyl-[protein] + CoA + H+  (cytosol)
   Genes: (C_linearis_contig65_13859_1) or (C_linearis_contig29_7407_1) or (C_linearis_contig21_5441_1) or (C_linearis_contig15_3117_1) or (C_linearis_contig20_5023_1) or (C_linearis_contig59_12832_1) or (C_linearis_contig18_4333_1)

10. RXN-17873
   an N-terminal-L-methionyl-L-alanyl-[protein] + H2O → an N-terminal L-alanyl-[protein] + L-methionine  (cytosol)
   Genes: (C_linearis_contig27_6989_1) or (C_linearis_contig31_8372_1) or (C_linearis_contig52_12142_1) or (C_linearis_contig85_16154_1) or (C_linearis_contig13_2206_1) or (C_linearis_contig1_64_1) or (C_linearis_contig3_7984_1) or (C_linearis_contig30_8145_1 and C_linearis_contig30_8146_1) or (C_linearis_contig4_10008_1) or (C_linearis_contig3_7913_1) or (C_linearis_contig30_8146_1) or (C_linearis_contig30_8145_1) or (C_linearis_contig1_64_1 and C_linearis_contig30_8145_1 and C_linearis_contig30_8146_1) or (C_linearis_contig84_16127_1) or (C_linearis_contig39_9606_1)

11. RXN-17860
   acetyl-CoA + an N-terminal L-alanyl-[protein] → an N-terminal N-acetyl-L-alanyl-[protein] + CoA + H+  (cytosol)
   Genes: (C_linearis_contig65_13859_1) or (C_linearis_contig11_1354_1) or (C_linearis_contig11_1354_1 and C_linearis_contig65_13859_1)

12. RXN-17874
   an N-terminal-L-methionyl-L-cysteinyl-[protein] + H2O → an N-terminal L-cysteinyl-[protein] + L-methionine  (cytosol)
   Genes: (C_linearis_contig30_8146_1) or (C_linearis_contig30_8145_1) or (C_linearis_contig3_7984_1) or (C_linearis_contig85_16154_1) or (C_linearis_contig3_7913_1) or (C_linearis_contig1_64_1) or (C_linearis_contig4_10008_1) or (C_linearis_contig52_12142_1) or (C_linearis_contig27_6989_1) or (C_linearis_contig13_2206_1) or (C_linearis_contig31_8372_1) or (C_linearis_contig30_8145_1 and C_linearis_contig30_8146_1) or (C_linearis_contig1_64_1 and C_linearis_contig30_8145_1 and C_linearis_contig30_8146_1) or (C_linearis_contig84_16127_1) or (C_linearis_contig39_9606_1)

13. RXN-17861
   acetyl-CoA + an N-terminal L-cysteinyl-[protein] → an N-terminal Nα-acetyl-L-cysteinyl-[protein] + CoA + H+  (cytosol)
   Genes: (C_linearis_contig65_13859_1) or (C_linearis_contig11_1354_1) or (C_linearis_contig11_1354_1 and C_linearis_contig65_13859_1)

14. RXN-17875
   an N-terminal-L-methionyl-glycyl-[protein] + H2O → an N-terminal glycyl-[protein] + L-methionine  (cytosol)
   Genes: (C_linearis_contig30_8146_1) or (C_linearis_contig30_8145_1) or (C_linearis_contig3_7984_1) or (C_linearis_contig85_16154_1) or (C_linearis_contig3_7913_1) or (C_linearis_contig1_64_1) or (C_linearis_contig4_10008_1) or (C_linearis_contig52_12142_1) or (C_linearis_contig27_6989_1) or (C_linearis_contig13_2206_1) or (C_linearis_contig31_8372_1) or (C_linearis_contig30_8145_1 and C_linearis_contig30_8146_1) or (C_linearis_contig1_64_1 and C_linearis_contig30_8145_1 and C_linearis_contig30_8146_1) or (C_linearis_contig84_16127_1) or (C_linearis_contig39_9606_1)

15. RXN-17862
   acetyl-CoA + an N-terminal glycyl-[protein] → an N-terminal Nα-acetyl-glycyl-[protein] + CoA + H+  (cytosol)
   Genes: (C_linearis_contig11_1354_1) or (C_linearis_contig65_13859_1) or (C_linearis_contig11_1354_1 and C_linearis_contig65_13859_1)

16. RXN-17876
   an N-terminal-L-methionyl-L-seryl-[protein] + H2O → an N-terminal L-seryl-[protein] + L-methionine  (cytosol)
   Genes: (C_linearis_contig52_12142_1) or (C_linearis_contig1_64_1 and C_linearis_contig30_8145_1 and C_linearis_contig30_8146_1) or (C_linearis_contig85_16154_1) or (C_linearis_contig3_7913_1) or (C_linearis_contig13_2206_1) or (C_linearis_contig30_8145_1 and C_linearis_contig30_8146_1) or (C_linearis_contig3_7984_1) or (C_linearis_contig31_8372_1) or (C_linearis_contig1_64_1) or (C_linearis_contig30_8146_1) or (C_linearis_contig27_6989_1) or (C_linearis_contig4_10008_1) or (C_linearis_contig30_8145_1) or (C_linearis_contig84_16127_1) or (C_linearis_contig39_9606_1)

17. RXN-17863
   acetyl-CoA + an N-terminal L-seryl-[protein] → an N-terminal Nα-acetyl-L-seryl-[protein] + CoA + H+  (cytosol)
   Genes: (C_linearis_contig11_1354_1) or (C_linearis_contig65_13859_1) or (C_linearis_contig11_1354_1 and C_linearis_contig65_13859_1)

18. RXN-17877
   an N-terminal-L-methionyl-L-threonyl-[protein] + H2O → an N-terminal L-threonyl-[protein] + L-methionine  (cytosol)
   Genes: (C_linearis_contig85_16154_1) or (C_linearis_contig13_2206_1) or (C_linearis_contig3_7913_1) or (C_linearis_contig3_7984_1) or (C_linearis_contig30_8146_1) or (C_linearis_contig31_8372_1) or (C_linearis_contig30_8145_1) or (C_linearis_contig4_10008_1) or (C_linearis_contig1_64_1) or (C_linearis_contig52_12142_1) or (C_linearis_contig27_6989_1) or (C_linearis_contig30_8145_1 and C_linearis_contig30_8146_1) or (C_linearis_contig1_64_1 and C_linearis_contig30_8145_1 and C_linearis_contig30_8146_1) or (C_linearis_contig84_16127_1) or (C_linearis_contig39_9606_1)

19. RXN-17864
   acetyl-CoA + an N-terminal L-threonyl-[protein] → an N-terminal Nα-acetyl-L-threonyl-[protein] + CoA + H+  (cytosol)
   Genes: (C_linearis_contig11_1354_1) or (C_linearis_contig65_13859_1) or (C_linearis_contig11_1354_1 and C_linearis_contig65_13859_1)

20. RXN-17878
   an N-terminal-L-methionyl-L-valyl-[protein] + H2O → an N-terminal L-valyl-[protein] + L-methionine  (cytosol)
   Genes: (C_linearis_contig30_8146_1) or (C_linearis_contig30_8145_1) or (C_linearis_contig3_7984_1) or (C_linearis_contig85_16154_1) or (C_linearis_contig3_7913_1) or (C_linearis_contig1_64_1) or (C_linearis_contig4_10008_1) or (C_linearis_contig52_12142_1) or (C_linearis_contig27_6989_1) or (C_linearis_contig13_2206_1) or (C_linearis_contig31_8372_1) or (C_linearis_contig30_8145_1 and C_linearis_contig30_8146_1) or (C_linearis_contig1_64_1 and C_linearis_contig30_8145_1 and C_linearis_contig30_8146_1) or (C_linearis_contig84_16127_1) or (C_linearis_contig39_9606_1)

21. RXN-17859
   acetyl-CoA + an N-terminal L-valyl-[protein] → an N-terminal Nα-acetyl-L-valyl-[protein] + CoA + H+  (cytosol)
   Genes: (C_linearis_contig65_13859_1) or (C_linearis_contig11_1354_1) or (C_linearis_contig11_1354_1 and C_linearis_contig65_13859_1)